Organism: Brassica rapa
Source: MapMan bin assignment (PLAZA 5.0)

Protein kinase (1):
BraA07t31114Z

Protein kinase (1):
BraA03t09390Z

Phosphatase (1):
BraA03t14819Z

Phosphatase (1):
BraA05t20445Z

MapMan bin: Photosynthesis > photophosphorylation > photosystem II > photosynthetic acclimation > regulatory phosphorylation
Identifier: 1.1.1.5.1
Parent bin: Photosynthesis > photophosphorylation > photosystem II > photosynthetic acclimation
Child terms with annotated genes: Photosynthesis > photophosphorylation > photosystem II > photosynthetic acclimation > regulatory phosphorylation > protein kinase (STN7) (1); Photosynthesis > photophosphorylation > photosystem II > photosynthetic acclimation > regulatory phosphorylation > protein kinase (STN8) (1); Photosynthesis > photophosphorylation > photosystem II > photosynthetic acclimation > regulatory phosphorylation > phosphatase (PPH1/TAP38) (1); Photosynthesis > photophosphorylation > photosystem II > photosynthetic acclimation > regulatory phosphorylation > phosphatase (PBCP) (1)
